Isopentenyl diphosphate biosynthesis via DXP pathway in Streptomyces benahoarensis

Class: Isoprenoid biosynthesis. Proteins placed by automatic annotation (unreviewed entries).

Sub-pathway: isopentenyl diphosphate from 1-deoxy-D-xylulose 5-phosphate
Step 1 of 6: 1-deoxy-D-xylulose-5-phosphate reductoisomerase (EC 1.1.1.267). Genes: dxr (FNZ23_17070, A0A553ZAM0)
  2-C-methyl-D-erythritol 4-phosphate + NADP(+) = 1-deoxy-D-xylulose 5-phosphate + NADPH + H(+) [RHEA:13717]
Step 2 of 6: 2-C-methyl-D-erythritol 4-phosphate cytidylyltransferase (EC 2.7.7.60). Genes: ispD (FNZ23_05360, A0A553ZPT4)
  2-C-methyl-D-erythritol 4-phosphate + CTP + H(+) = 4-CDP-2-C-methyl-D-erythritol + diphosphate [RHEA:13429]
Step 3 of 6: 4-(cytidine 5'-diphospho)-2-C-methyl-D-erythritol kinase (EC 2.7.1.148). Genes: ispE (FNZ23_11755, A0A553ZK73)
  4-CDP-2-C-methyl-D-erythritol + ATP = 4-CDP-2-C-methyl-D-erythritol 2-phosphate + ADP + H(+) [RHEA:18437]
Step 4 of 6: 2-C-methyl-D-erythritol 2,4-cyclodiphosphate synthase (EC 4.6.1.12). Genes: ispF (FNZ23_05355, A0A553ZPD1)
  4-CDP-2-C-methyl-D-erythritol 2-phosphate = 2-C-methyl-D-erythritol 2,4-cyclic diphosphate + CMP [RHEA:23864]
Step 5 of 6: (E)-4-hydroxy-3-methylbut-2-enyl-diphosphate synthase (flavodoxin) (EC 1.17.7.3). Genes: ispG (FNZ23_17060, A0A553ZAI8)
  (2E)-4-hydroxy-3-methylbut-2-enyl diphosphate + oxidized [flavodoxin] + H2O + 2 H(+) = 2-C-methyl-D-erythritol 2,4-cyclic diphosphate + reduced [flavodoxin] [RHEA:43604]
Step 6 of 6: 4-hydroxy-3-methylbut-2-enyl diphosphate reductase (EC 1.17.7.4). Genes: ispH (FNZ23_27025, A0A553Y8R8)
  dimethylallyl diphosphate + 2 oxidized [2Fe-2S]-[ferredoxin] + H2O = (2E)-4-hydroxy-3-methylbut-2-enyl diphosphate + 2 reduced [2Fe-2S]-[ferredoxin] + 2 H(+) [RHEA:24825]
  isopentenyl diphosphate + 2 oxidized [2Fe-2S]-[ferredoxin] + H2O = (2E)-4-hydroxy-3-methylbut-2-enyl diphosphate + 2 reduced [2Fe-2S]-[ferredoxin] + 2 H(+) [RHEA:24488]
